# Selenocompound metabolism - Bombus huntii (Hunt bumble bee)
KEGG pathway bhun00450
Organism: Bombus huntii (Hunt bumble bee) (Eukaryotes > Animals > Insects > Hymenoptera)
Genes are placed on KEGG's reference pathway by orthology. The organism may not use every step.
Class: Metabolism > Metabolism of other amino acids

## Reactions
  Hydrogen selenide => Selenophosphoric acid. ATP + Hydrogen selenide + H2O <=> AMP + Selenophosphoric acid + Orthophosphate (R03595, EC 2.7.9.3). Catalysed by selenide, water dikinase: Sps1 (126863948).
  O-Phosphoseryl-tRNA(Sec) + Selenophosphoric acid => L-Selenocysteinyl-tRNA(Sec). O-Phosphoseryl-tRNA(Sec) + Selenophosphoric acid + H2O <=> L-Selenocysteinyl-tRNA(Sec) + 2 Orthophosphate (R08224, EC 2.9.1.2). Catalysed by O-phospho-L-seryl-tRNASec:L-selenocysteinyl-tRNA synthase: SecS (126870363).
  Selenate => Adenylyl selenate. ATP + Selenate <=> Diphosphate + Adenylyl selenate (R04929, EC 2.7.7.4). Catalysed by 3'-phosphoadenosine 5'-phosphosulfate synthase: Papss (126866935), 126874355, 126874696.
  Se-Methyl-L-selenocysteine => Methaneselenol. Se-Methyl-L-selenocysteine + H2O <=> Pyruvate + Ammonia + Methaneselenol (R09366, EC 4.4.1.1, 4.4.1.13). Catalysed by kynurenine---oxoglutarate transaminase / cysteine-S-conjugate beta-lyase / glutamine---phenylpyruvate transaminase: Kyat (126864677); cystathionine gamma-lyase: Cth (126871365).
  Se-Methyl-L-selenocysteine => Methylselenopyruvate. Se-Methyl-L-selenocysteine + 4-Methylthio-2-oxobutanoic acid <=> Methylselenopyruvate + L-Methionine (R09373, EC 2.6.1.-). Catalysed by kynurenine---oxoglutarate transaminase / cysteine-S-conjugate beta-lyase / glutamine---phenylpyruvate transaminase: Kyat.
  L-Selenocystathionine => Selenohomocysteine. L-Selenocystathionine + H2O <=> Selenohomocysteine + Ammonia + Pyruvate (R04941, EC 4.4.1.13). Catalysed by kynurenine---oxoglutarate transaminase / cysteine-S-conjugate beta-lyase / glutamine---phenylpyruvate transaminase: Kyat.
  L-Selenomethionine => Methaneselenol. L-Selenomethionine + H2O <=> Methaneselenol + Ammonia + 2-Oxobutanoate (R04770, EC 4.4.1.1). Catalysed by cystathionine gamma-lyase: Cth.
  L-Selenomethionine => Selenomethionyl-tRNA(Met). ATP + L-Selenomethionine + tRNA(Met) <=> AMP + Diphosphate + Selenomethionyl-tRNA(Met) (R04773, EC 6.1.1.10). Catalysed by methionyl-tRNA synthetase: MetRS-m (126870610), MetRS (126878319).
  Selenite => Hydrogen selenide. Hydrogen selenide + 3 NADP+ + 3 H2O <=> Selenite + 3 NADPH + 5 H+ (R03596, EC 1.8.1.9). Catalysed by thioredoxin reductase (NADPH): Trxr1 (126866020).
  Methylselenic acid => Methaneselenol. 2 NADPH + 2 H+ + Methylselenic acid <=> 2 NADP+ + 2 H2O + Methaneselenol (R09372, EC 1.8.1.9). Catalysed by thioredoxin reductase (NADPH): Trxr1.
